Biotin biosynthesis in Halolamina sp. CBA1230

Genome GCF_002025255.2 (Euryarchaeota); 3 of 8 orthologous groups present.

- UbiE, Ubiquinone/menaquinone biosynthesis C-methylase UbiE/MenG (COG2226): B4589_RS00625 (WP_079232438.1, 200 aa), B4589_RS01390 (WP_158081126.1, 244 aa), B4589_RS01410 (WP_079232580.1, 203 aa), B4589_RS02080 (WP_079232708.1, 210 aa), B4589_RS02430 (WP_079232773.1, 186 aa), B4589_RS02970 (WP_079232873.1, 292 aa), B4589_RS04975 (WP_079233235.1, 224 aa), B4589_RS05595 (WP_079233345.1, 207 aa), B4589_RS08195 (WP_079233812.1, 234 aa), B4589_RS09445 (WP_079234036.1, 237 aa), B4589_RS10010 (WP_079234133.1, 225 aa), B4589_RS10435 (WP_079234213.1, 262 aa), B4589_RS10760 (WP_079234273.1, 207 aa), B4589_RS11070 (WP_255246076.1, 218 aa), B4589_RS13350 (WP_079234727.1, 265 aa), B4589_RS13720 (WP_079234796.1, 213 aa), B4589_RS13815 (WP_079234813.1, 266 aa), B4589_RS14680 (WP_079234972.1, 196 aa), B4589_RS16205 (WP_158081114.1, 237 aa)
- CypX, Cytochrome P450 (COG2124; EC 1.14.14.46): B4589_RS02245 (WP_079232738.1, 477 aa)
  a C2-C8-saturated long-chain fatty acyl-[ACP] + 2 reduced [flavodoxin] + 3 O2 = 6-carboxyhexanoyl-[ACP] + a fatty aldehyde + 2 oxidized [flavodoxin] + 3 H2O + 3 H(+)
- BirA2, Biotin-protein ligase (COG0340; EC 6.3.4.15): B4589_RS05115 (WP_079233260.1, 315 aa)
  biotin + L-lysyl-[protein] + ATP = N(6)-biotinyl-L-lysyl-[protein] + AMP + diphosphate + H(+)
Not found in this genome: BioW (COG1424), BioF (COG0156), BioA (COG0161), BioD (COG0132), BioB (COG0502)
